Pinene, camphor and geraniol degradation - Streptomyces armeniacus
KEGG pathway sarm00907
Organism: Streptomyces armeniacus (Prokaryotes > Bacteria > Actinomycetota > Streptomyces)
Genes are placed on KEGG's reference pathway by orthology. The organism may not use every step.
Class: Metabolism > Metabolism of terpenoids and polyketides

## Reactions
  3-Hydroxy-3-(4-methylpent-3-en-1-yl)glutaryl-CoA => 7-Methyl-3-oxo-6-octenoyl-CoA. 3-Hydroxy-3-(4-methylpent-3-en-1-yl)glutaryl-CoA <=> 7-Methyl-3-oxo-6-octenoyl-CoA + Acetate (R08090, EC 4.1.3.4). Catalysed by hydroxymethylglutaryl-CoA lyase: DVA86_12000, DVA86_24515.
  7-Methyl-3-oxo-6-octenoyl-CoA => 5-Methylhex-4-enoyl-CoA. 7-Methyl-3-oxo-6-octenoyl-CoA + CoA <=> 5-Methylhex-4-enoyl-CoA + Acetyl-CoA (R08091, EC 2.3.1.16). Catalysed by acetyl-CoA acyltransferase: DVA86_07225, DVA86_09730, DVA86_24125.
  (2E)-5-Methylhexa-2,4-dienoyl-CoA => 3-Hydroxy-5-methylhex-4-enoyl-CoA. (2E)-5-Methylhexa-2,4-dienoyl-CoA + H2O <=> 3-Hydroxy-5-methylhex-4-enoyl-CoA (R08093, EC 4.2.1.17). Catalysed by enoyl-CoA hydratase: DVA86_07125, DVA86_07155, DVA86_16875; 3-hydroxyacyl-CoA dehydrogenase / enoyl-CoA hydratase / 3-hydroxybutyryl-CoA epimerase: DVA86_07845.
  3-Hydroxy-5-methylhex-4-enoyl-CoA => 5-Methyl-3-oxo-4-hexenoyl-CoA. 3-Hydroxy-5-methylhex-4-enoyl-CoA + NAD+ <=> 5-Methyl-3-oxo-4-hexenoyl-CoA + NADH + H+ (R08094, EC 1.1.1.35). Catalysed by 3-hydroxyacyl-CoA dehydrogenase / enoyl-CoA hydratase / 3-hydroxybutyryl-CoA epimerase: DVA86_07845.
  5-Methyl-3-oxo-4-hexenoyl-CoA => 3-Methylcrotonyl-CoA. 5-Methyl-3-oxo-4-hexenoyl-CoA + CoA <=> 3-Methylcrotonyl-CoA + Acetyl-CoA (R08095, EC 2.3.1.16). Catalysed by acetyl-CoA acyltransferase: DVA86_07225, DVA86_09730, DVA86_24125.
  cis-2-Methyl-5-isopropylhexa-2,5-dienoyl-CoA => 3-Hydroxy-2,6-dimethyl-5-methylene-heptanoyl-CoA. cis-2-Methyl-5-isopropylhexa-2,5-dienoyl-CoA + H2O <=> 3-Hydroxy-2,6-dimethyl-5-methylene-heptanoyl-CoA (R06411, EC 4.2.1.17). Catalysed by enoyl-CoA hydratase: DVA86_07125, DVA86_07155, DVA86_16875; 3-hydroxyacyl-CoA dehydrogenase / enoyl-CoA hydratase / 3-hydroxybutyryl-CoA epimerase: DVA86_07845.
  trans-2-Methyl-5-isopropylhexa-2,5-dienoyl-CoA => 3-Hydroxy-2,6-dimethyl-5-methylene-heptanoyl-CoA. trans-2-Methyl-5-isopropylhexa-2,5-dienoyl-CoA + H2O <=> 3-Hydroxy-2,6-dimethyl-5-methylene-heptanoyl-CoA (R06412, EC 4.2.1.17). Catalysed by enoyl-CoA hydratase: DVA86_07125, DVA86_07155, DVA86_16875; 3-hydroxyacyl-CoA dehydrogenase / enoyl-CoA hydratase / 3-hydroxybutyryl-CoA epimerase: DVA86_07845.
